Path2Models BMID000000140951: Naphthalene degradation
Organism: Lodderomyces elongisporus (strain ATCC 11503 / CBS 2605 / JCM 1781 / NBRC 1676 / NRRL YB-4239)
1 reaction and 1 gene.
The model assigns no subsystems; reactions are grouped by the KEGG pathway of their KEGG reaction, so a group may be only a fragment of its pathway. Arrows are two-way because the pipeline did not curate directions.

- 2 H(+) + NADH(2-) + salicylate + dioxygen <=> CO(2) + catechol + H2O + NAD(+) in the intracellular. salicylate,NADH:oxygen oxidoreductase (1-hydroxylating, decarboxylating) (EC 1.14.13.1), encoded by LELG_02068.